# Bacterial secretion system - Anseongella ginsenosidimutans
KEGG pathway agd03070
Organism: Anseongella ginsenosidimutans (Prokaryotes > Bacteria > Bacteroidota > Anseongella)
Genes are placed on KEGG's reference pathway by orthology. The organism may not use every step.
Class: Environmental Information Processing > Membrane transport

Gram-negative bacteria secrete a wide range of proteins whose functions include biogenesis of organelles, such as pilli and flagella, nutrient acquisition, virulence, and efflux of drugs and other toxins. Six distinct secretion systems have been shown to mediate protein export through the inner and outer membranes of Gram-negative bacteria. These pathways are highly conserved throughout the Gram-negative bacterial species. In Gram-positive bacteria, secreted proteins are commonly translocated across the single membrane by the Sec pathway or the two-arginine (Tat) pathway.

## Genes
* FRZ59_10065: TolC family protein [K12340]
* FRZ59_07835: TolC family protein [K12340]
* FRZ59_15735: TolC family protein [K12340]
* FRZ59_12720: protein translocase subunit SecDF [K12257]
* secE (FRZ59_08275): preprotein translocase subunit SecE [K03073]
* secG (FRZ59_02395): preprotein translocase subunit SecG [K03075]
* secY (FRZ59_18025): preprotein translocase subunit SecY [K03076]
* yajC (FRZ59_13105): preprotein translocase subunit YajC [K03210]
* yidC (FRZ59_10625): membrane protein insertase YidC [K03217]
* secA (FRZ59_02565): preprotein translocase subunit SecA [K03070; EC 7.4.2.8]
* ftsY (FRZ59_09340): signal recognition particle-docking protein FtsY [K03110]
* FRZ59_03740: signal recognition particle protein [K03106; EC 3.6.5.4]
* FRZ59_00795: twin-arginine translocase TatA/TatE family subunit [K03116]
* FRZ59_00800: twin-arginine translocase TatA/TatE family subunit [K03116]
* tatC (FRZ59_07370): twin-arginine translocase subunit TatC [K03118]
